Organism: Lottiidibacillus patelloidae. Proteins placed by automatic annotation (unreviewed entries).

Member: acyl phosphate:glycerol-3-phosphate acyltransferase (EC 2.3.1.275). Genes: plsY (CIB95_08060, A0A263BUJ4), plsY (CIB95_08390, A0A263BUP2)
  an acyl phosphate + sn-glycerol 3-phosphate = a 1-acyl-sn-glycero-3-phosphate + phosphate [RHEA:34075]
Member: phosphate acyltransferase (EC 2.3.1.274). Genes: plsX (CIB95_03075, A0A263BZI0)
  a fatty acyl-[ACP] + phosphate = an acyl phosphate + holo-[ACP] [RHEA:42292]

Pathway: phospholipid metabolism (lipid metabolism) in Lottiidibacillus patelloidae.
